Organism: Mus musculus (translated from human by orthology)
Evidence: text mining, prediction, high-throughput screens or automatic expansion of pathway diagrams; not curated as such by hand

Text-mined or predicted regulation:
1. Esr1 (Estrogen receptor) regulates transcription of [this gene product] [HTRIdb, PAZAR, DoRothEA confidence D; PMID 18414489]
2. Nr0b2 (Nuclear receptor subfamily 0 group B member 2) induces transcription of [this gene product] [ExTRI; PMID 12198243]
3. Rara (Retinoic acid receptor alpha) induces transcription of [this gene product] [ExTRI; PMID 22353356]
4. Sp1 induces transcription of [this gene product] [ExTRI, RegNetwork, TRED, DoRothEA confidence D; PMID 22155456]
5. Zfp202 represses transcription of [this gene product] [GEREDB; PMID 11279031]
6. Transcription factors without a cited paper, each regulates transcription of [this gene product]: Atf4 [HOCOMOCO, JASPAR, ReMap, DoRothEA confidence C]; Bcl6, Cbx2, Clock, Fli1, Hsf1, Mnt, Myb, Nfyb, Nr2f1, Nrf1, Prdm14, Runx1, Tcf3, Znf263, Znf318 [ReMap, DoRothEA confidence D]; Ctcf, Egr1, Foxa1, Gata2, Stat1 [PAZAR, DoRothEA confidence D]; Ep300 [ENCODE-proximal]; Erg [HOCOMOCO, ReMap, DoRothEA confidence C]; Ets1 [ARACNe-GTEx, HOCOMOCO, PAZAR, DoRothEA confidence B]; Fos, Jun, Max [ENCODE-distal]; Nfkb1 [RegNetwork, TRED, DoRothEA confidence D]; Spi1 [ENCODE-proximal, HOCOMOCO, JASPAR, PAZAR, DoRothEA confidence C]; Tfap2c [PAZAR, ReMap, DoRothEA confidence B]

Target: Abcg1
Identifier: Q64343
Protein name: ATP-binding cassette sub-family G member 1